Two-component system - Siminovitchia fortis
KEGG pathway sfor02020
Organism: Siminovitchia fortis (Prokaryotes > Bacteria > Bacilli > Siminovitchia)
Genes are placed on KEGG's reference pathway by orthology. The organism may not use every step.
Class: Environmental Information Processing > Signal transduction

Two-component signal transduction systems enable bacteria to sense, respond, and adapt to changes in their environment or in their intracellular state. Each two-component system consists of a sensor protein-histidine kinase (HK) and a response regulator (RR). In the prototypical two-component pathway, the sensor HK phosphorylates its own conserved His residue in response to a signal(s) in the environment. Subsequently, the phosphoryl group of HK is transferred onto a specific Asp residue on the RR. The activated RR can then effect changes in cellular physiology, often by regulating gene expression. Two-component pathways thus often enable cells to sense and respond to stimuli by inducing changes in transcription.

Interactions and regulation (reference wiring, genes placed by orthology):
  Orthophosphate is linked to QNH23_00875 [phoR] (relation type not given).
  Potassium cation activates QNH23_13145 [kdpD].
  Bacitracin/Ramoplanin A2/Vancomycin is linked to QNH23_08860 [liaS] (relation type not given).
  Oxygen is linked to QNH23_05605 [resE] (relation type not given).
  Bacitracin is linked to QNH23_16660 [bceS] (relation type not given).
  The complex of QNH23_09180 [cheA] + QNH23_09190 [mcp]/QNH23_09200 [mcp] activates QNH23_09175 [cheY] and QNH23_09165 [cheB] by phosphorylation.
  QNH23_09165 [cheB] inhibits QNH23_09190 [mcp]/QNH23_09200 [mcp] by demethylation.
  QNH23_09170 [cheR] activates QNH23_09190 [mcp]/QNH23_09200 [mcp] by methylation.
  (S)-Malate is linked to dcuS (relation type not given).
  L-Glutamine is linked to QNH23_16395 [glnK] (relation type not given).

Genes:
  QNH23_02790: malic enzyme-like NAD(P)-binding protein [K00027; EC 1.1.1.38]
  QNH23_06855: cytochrome ubiquinol oxidase subunit I [K00425; EC 7.1.1.7]
  QNH23_06850: cytochrome d ubiquinol oxidase subunit II [K00426; EC 7.1.1.7]
  QNH23_09170: protein-glutamate O-methyltransferase CheR [K00575; EC 2.1.1.80]
  QNH23_05410: acetyl-CoA C-acetyltransferase [K00626; EC 2.3.1.9]
  QNH23_13905: thiolase family protein [K00626; EC 2.3.1.9]
  QNH23_17715: acetyl-CoA C-acetyltransferase [K00626; EC 2.3.1.9]
  QNH23_13915: CoA transferase subunit A [K01034; EC 2.8.3.8, 2.8.3.9]
  QNH23_13910: 3-oxoacid CoA-transferase subunit B [K01035; EC 2.8.3.8, 2.8.3.9]
  QNH23_03165: alkaline phosphatase [K01077; EC 3.1.3.1]
  QNH23_17995: alkaline phosphatase [K01077; EC 3.1.3.1]
  glsA (QNH23_11270): glutaminase A [K01425; EC 3.5.1.2]
  wecB (QNH23_17860): UDP-N-acetylglucosamine 2-epimerase (non-hydrolyzing) [K01791; EC 5.1.3.14]
  glnA (QNH23_07615): type I glutamate--ammonia ligase [K01915; EC 6.3.1.2]
  QNH23_18195: glutamine synthetase family protein [K01915; EC 6.3.1.2]
  QNH23_00880: PstS family phosphate ABC transporter substrate-binding protein [K02040]
  QNH23_13245: short-chain fatty acid transporter [K02106]
  QNH23_08690: heme A synthase [K02259; EC 1.17.99.9]
  dnaA (QNH23_16055): chromosomal replication initiator protein [K02313]
  flgM (QNH23_00535): negative regulator of flagellin synthesis FlgM [K02398]
  QNH23_07770: PAS domain S-box protein [K02491; EC 2.7.13.3]
  QNH23_01395: MotA/TolQ/ExbB proton channel family protein [K02556]
  motA (QNH23_10485): flagellar motor stator protein MotA [K02556]
  rpoN (QNH23_01050): RNA polymerase sigma-54 factor [K03092]
  QNH23_09190: methyl-accepting chemotaxis protein [K03406]
  QNH23_09200: methyl-accepting chemotaxis protein [K03406]
  QNH23_09180: chemotaxis protein CheA [K03407; EC 2.7.13.3]
  QNH23_09165: chemotaxis response regulator protein-glutamate methylesterase [K03412; EC 3.1.1.61, 3.5.1.44]
  QNH23_09175: response regulator [K03413]
  QNH23_13260: trypsin-like peptidase domain-containing protein [K04771; EC 3.4.21.107]
  QNH23_06600: M15 family metallopeptidase [K07260; EC 3.4.17.14]
  QNH23_00875: ATP-binding protein [K07636; EC 2.7.13.3]
  QNH23_13145: universal stress protein [K07646; EC 2.7.13.3]
  QNH23_05605: ATP-binding protein [K07651; EC 2.7.13.3]
  walK (QNH23_16210): cell wall metabolism sensor histidine kinase WalK [K07652; EC 2.7.13.3]
  spo0A (QNH23_05250): two-component system, response regulator, stage 0 sporulation protein A [K07699]
  QNH23_06810: LytS/YhcK type 5TM receptor domain-containing protein [K07704; EC 2.7.13.3]
  QNH23_16395: sensor histidine kinase [K07717; EC 2.7.13.3]
  QNH23_00515: sensor histidine kinase [K07777; EC 2.7.13.3]
  QNH23_11325: sensor histidine kinase [K07778; EC 2.7.13.3]
  QNH23_16850: sensor histidine kinase [K07778; EC 2.7.13.3]
  QNH23_17510: sensor histidine kinase [K07778; EC 2.7.13.3]
  QNH23_14045: tripartite tricarboxylate transporter TctB family protein [K07794]
  QNH23_14050: tripartite tricarboxylate transporter substrate binding protein [K07795]
  QNH23_08895: OFA family MFS transporter [K08177]
  QNH23_11335: fatty acid desaturase [K10255; EC 1.14.19.23, 1.14.19.45]
  dcuS (QNH23_01700): DcuS/MalK family sensor histidine kinase [K11614; EC 2.7.13.3]
  QNH23_08860: sensor histidine kinase [K11617; EC 2.7.13.3]
  liaF (QNH23_08865): lia operon protein LiaF [K11622]
  QNH23_16660: sensor histidine kinase [K11629; EC 2.7.13.3]
  QNH23_01145: ABC transporter ATP-binding protein [K11631]
  QNH23_12050: ABC transporter ATP-binding protein [K11631]
  QNH23_16655: ABC transporter ATP-binding protein [K11631]
  QNH23_01140: ABC transporter permease [K11632]
  QNH23_12045: FtsX-like permease family protein [K11632]
  QNH23_16650: ABC transporter permease [K11632]
  QNH23_14895: ABC transporter ATP-binding protein [K11635]
  QNH23_14900: ABC transporter permease [K11636]
  mprF (QNH23_01160): bifunctional lysylphosphatidylglycerol flippase/synthetase MprF [K14205; EC 2.3.2.3]
  QNH23_12060: sensor histidine kinase [K19081; EC 2.7.13.3]
  QNH23_03830: HAMP domain-containing sensor histidine kinase [K20487; EC 2.7.13.3]
  QNH23_00485: low molecular weight protein-tyrosine-phosphatase [K25307; EC 3.1.3.48]
